# Protein homeostasis > protein quality control > Hsp60 chaperone system > chaperone (Hsp60)

Organism: Ceratophyllum demersum
Source: MapMan bin assignment (PLAZA 5.0)

Genes assigned to this bin (8):
- CDE01G0828
- CDE05G1938
- CDE06G0995
- CDE06G2619
- CDE08G0296
- CDE08G0323
- CDE08G1067
- CDE12G0519

Identifier: 19.1.7.1
Parent bin: Protein homeostasis > protein quality control > Hsp60 chaperone system
